CTP biosynthesis via de novo pathway in Pseudobdellovibrio exovorus JSS

Class: Pyrimidine metabolism. Proteins placed by automatic annotation (unreviewed entries).

Sub-pathway: UDP from UMP (UMPK route)
Step 1 of 1: UMP kinase (EC 2.7.4.22). Genes: pyrH (A11Q_134, M4VMP3)
  UMP + ATP = UDP + ADP [RHEA:24400]

Sub-pathway: CTP from UDP
Step 2 of 2: CTP synthase (glutamine hydrolyzing) (EC 6.3.4.2). Genes: pyrG (A11Q_722, M4V6E1)
  UTP + L-glutamine + ATP + H2O = CTP + L-glutamate + ADP + phosphate + 2 H(+) [RHEA:26426]
  UTP + NH4(+) + ATP = CTP + ADP + phosphate + 2 H(+) [RHEA:16597]
  L-glutamine + H2O = L-glutamate + NH4(+) [RHEA:15889]
